Gut microbiome atlas model msp_0565, a genome-scale metabolic model of unclassified Ruminococcaceae (metagenomic species pangenome msp_0565): subsystems with one or two reactions
The model file names no subsystems; reactions are grouped by the subsystem or pathway that their identifiers have in BiGG, VMH, KEGG or MetaCyc, so a group may be only a fragment of its pathway.

- H2O + PPi → 2 Phosphate + 2 H+ in the cytosol. Pyrophosphate phosphohydrolase (EC 3.6.1.1), no gene assigned.
Subsystem: (aminomethyl)phosphonate degradation

- Phosphate + Acetyl-CoA + H+ ⇌ CoA + Acetylphosphate in the cytosol. Acetyl-CoA:orthophosphate acetyltransferase (EC 2.3.1.8), no gene assigned.
- ADP + Acetylphosphate → ATP + Acetate + H+ in the cytosol. ATP:acetate phosphotransferase (EC 2.7.2.1, 2.7.2.15), no gene assigned.
Subsystem: Taurine and hypotaurine metabolism

- 2 O2- → O2 + H2O2 in the cytosol. Superoxide:superoxide oxidoreductase (EC 1.15.1.1), no gene assigned.
Subsystem: superoxide radicals degradation

- H2O + Glucose-1-phosphate → Phosphate + D-Glucose + H+ in the cytosol. D-Glucose-1-phosphate phosphohydrolase (EC 3.1.3.10), no gene assigned.
Subsystem: glucose and glucose-1-phosphate degradation

- L-Alanine ⇌ D-Alanine in the cytosol. L-Alanine racemase (EC 5.1.1.1), no gene assigned.
- ATP + 2 D-Alanine → ADP + Phosphate + H+ + Ala-Ala in the cytosol. D-AlanineD-Alanine ligase (ADP-forming) (EC 6.3.2.4), no gene assigned.
Subsystem: D-Alanine metabolism

- HMG-CoA ⇌ Acetyl-CoA + Acetoacetate in the cytosol. (S)-3-Hydroxy-3-methylglutaryl-CoA acetoacetate-lyase (EC 4.1.3.4), no gene assigned.
- Succinyl-CoA + Acetoacetate ⇌ Succinate + Acetoacetyl-CoA in the cytosol. Succinyl-CoA:3-oxo-acid CoA-transferase (EC 2.8.3.5), no gene assigned.
Subsystem: Synthesis and degradation of ketone bodies

- H2O + GTP → Formate + H+ + 7,8-Dihydroneopterin 3'-triphosphate in the cytosol. GTP 7,8-8,9-dihydrolase (EC 3.5.4.16), no gene assigned.
Subsystem: superpathway of chorismate metabolism

- H2O + 3-phosphoadenylylsulfate → Phosphate + H+ + APS in the cytosol. 3'-Phospho-5'-adenylyl sulfate 3'(2')-phosphohydrolase (EC 3.1.3.7), no gene assigned.
- Sulfite + Thiocyanate → HCN + H2S2O3 in the cytosol. thiosulfate:cyanide sulfurtranserase (EC 2.8.1.1), no gene assigned.
Subsystem: Sulfur metabolism

- MTTL + O-Acetyl-L-homoserine → Acetate + L-Methionine + H+ in the cytosol. O-Acetyl-L-homoserine acetate-lyase (adding methanethiol) (EC 2.5.1.49, 4.2.99.10), no gene assigned.
Subsystem: S-methyl-5-thio-alpha-D-ribose 1-phosphate degradation II

- H2O + NAD + 3-Aminopropanal → NADH + 2 H+ + beta-Alanine in the cytosol. beta-Aminopropion aldehyde:NAD+ oxidoreductase (EC 1.2.1.3), no gene assigned.
Subsystem: beta-Alanine metabolism

- D-fructose-6-phosphate + Glyceraldehyde3-phosphate ⇌ D-Xylulose5-phosphate + D-Erythrose4-phosphate in the cytosol. D-Fructose 6-phosphate:D-glyceraldehyde-3-phosphate glycolaldehyde (EC 2.2.1.1), no gene assigned.
- Sedoheptulose 1,7-bisphosphate ⇌ Glycerone-phosphate + D-Erythrose4-phosphate in the cytosol. Sedoheptulose 1,7-bisphosphate D-glyceraldehyde-3-phosphate-lyase (EC 4.1.2.13), no gene assigned.
Subsystem: Carbon fixation in photosynthetic organisms

- PPi + Biotinyl-5-AMP → ATP + H+ + BIOT in the cytosol. Biotin:CoA ligase (AMP-forming) (EC 6.2.1.11, 6.3.4.9, 6.3.4.10, 6.3.4.11, 6.3.4.15), no gene assigned.
- Biotinyl-5-AMP + Apo-[carboxylase] → AMP + Holo-[carboxylase] in the cytosol. Biotinyl-5'-AMP:apo-[carboxylase] ligase (AMP-forming) (EC 6.3.4.9, 6.3.4.10, 6.3.4.11, 6.3.4.15), no gene assigned.
Subsystem: Biotin metabolism

- ADP + Carbamoylphosphate → ATP + H+ + Carbamate in the cytosol. ATP:carbamate phosphotransferase (EC 2.7.2.2), no gene assigned.
- O2 + FMNH2 + Ethylnitronate → H2O + FMN + Acetaldehyde + Nitrite in the cytosol. ethylnitronate:oxygen 2-oxidoreductase (nitrite-forming) (EC 1.13.12.16), no gene assigned.
Subsystem: Nitrogen metabolism

- H2O + Benzoyl phosphate → Phosphate + 2 H+ + Benzoate in the cytosol. Benzoyl phosphate phosphohydrolase (EC 3.6.1.7), no gene assigned.
Subsystem: Aminobenzoate degradation

- UDP-galactose + Undecaprenylphosphate ⇌ UMP + alpha-D-Galactosyl-diphosphoundecaprenol in the cytosol. UDP galactose:undecaprenyl-phosphate galactose phosphotransferase (EC 2.7.8.6), no gene assigned.
Subsystem: succinoglycan biosynthesis

- 4-Hydroxy-2-ketopimelate ⇌ Pyruvate + 4-Oxobutanoate in the cytosol. 4-hydroxy-2-oxo-heptandioate succinate semialdehyde-lyase (EC 4.1.2.-), no gene assigned.
Subsystem: 4-hydroxyphenylacetate degradation

- NADH + H+ + 5-Dehydrogluconate → NAD + GLCN in the cytosol. D-Gluconate:NAD+ 5-oxidoreductase (EC 1.1.1.69), no gene assigned.
- NADPH + H+ + 5-Dehydrogluconate → NADP + GLCN in the cytosol. D-Gluconate:NADP+ 5-oxidoreductase (EC 1.1.1.69), no gene assigned.
Subsystem: L-idonate degradation

- ATP + Sedoheptulose7-phosphate → ADP + Sedoheptulose 1,7-bisphosphate in the cytosol. ATP:Sedoheptulose 7-phosphate 1-phosphotransferase (EC 2.7.1.11), no gene assigned.
Subsystem: sedoheptulose bisphosphate bypass

- H+ + cis-Aconitate → CO2 + Itaconate in the cytosol. cis-Aconitate carboxy-lyase (EC 4.1.1.6), no gene assigned.
- Succinyl-CoA + Itaconate ⇌ Succinate + Itaconyl-CoA in the cytosol. Succinyl-CoA:citramalate CoA-transferase (EC 2.8.3.7), no gene assigned.
Subsystem: C5-Branched dibasic acid metabolism

- Pyruvate + L-Aspartate4-semialdehyde → 2 H2O + H+ + Dihydrodipicolinate in the cytosol. L-Aspartate-4-semialdehyde hydro-lyase (adding pyruvate and (EC 4.2.1.52), no gene assigned.
Subsystem: L-lysine biosynthesis I

- H2O + (R)-Amygdalin → D-Glucose + (R)-Prunasin in the cytosol. amygdalin beta-glucosidase (EC 3.2.1.117), no gene assigned.
- H2O + (R)-Prunasin → D-Glucose + Mandelonitrile in the cytosol. (R)-Prunasin beta-D-glucohydrolase (EC 3.2.1.118), no gene assigned.
Subsystem: Cyanoamino acid metabolism

- NADH + H+ + D-Lactaldehyde → NAD + (R)-1,2-Propanediol in the cytosol. (R)-Propane-1,2-diol:NAD+ oxidoreductase (EC 1.1.1.77), no gene assigned.
Subsystem: methylglyoxal degradation VI

- HCN + Mercaptopyruvate ⇌ Pyruvate + H+ + Thiocyanate in the cytosol. 3-mercaptopyruvate:cyanide sulfurtransferase (EC 2.8.1.2), no gene assigned.
Subsystem: L-cysteine degradation III

- O-Acetyl-L-serine + Selenide ⇌ Acetate + H+ + Selenocysteine in the cytosol. O3-Acetyl-L-serine acetate-lyase (adding hydrogen sulfide) (EC 2.5.1.47), no gene assigned.
Subsystem: superpathway of seleno-compound metabolism

- H2O + Estrone 3-sulfate → Sulfate + H+ + Estrone in the cytosol. Estrone 3-sulfate sulfohydrolase (EC 3.1.6.1), no gene assigned.
Subsystem: Steroid hormone biosynthesis

- H2O + NADP + 2,4-Diaminopentanoate ⇌ NADPH + NH3 + H+ + 2-Amino-4-oxopentanoate in the cytosol. D-threo-2,4-diaminopentanoate:NADP+ oxidoreductase(phosphorylating) (EC 1.2.1.12, 1.4.1.12), no gene assigned.
Subsystem: D-Arginine and D-ornithine metabolism

- H2O + 3-Ketolactose → beta-D-Glucose + 3-Keto-beta-D-galactose in the cytosol. 3-Ketolactose galactohydrolase (EC 3.2.1.23), no gene assigned.
Subsystem: lactose degradation II

- H2O + beta-D-Glucosyl-2-coumarinate → D-Glucose + 2-Coumarinate in the cytosol. beta-D-Glucosyl-2-coumarinate glucohydrolase (EC 3.2.1.21), no gene assigned.
Subsystem: Phenylpropanoid biosynthesis

- H2O + Chloroacetic acid ⇌ H+ + Cl- + Glycolate in the cytosol. Chloroacetic acid halidohydrolase (EC 3.8.1.2, 3.8.1.3), no gene assigned.
Subsystem: Chlorocyclohexane and chlorobenzene degradation

- NADH + FMN + H+ → NAD + FMNH2 in the cytosol. FMNH2:NAD+ oxidoreductase (EC 1.5.1.29), no gene assigned.
- NADPH + FMN + H+ → NADP + FMNH2 in the cytosol. FMNH2:NADP+ oxidoreductase (EC 1.5.1.29), no gene assigned.
Subsystem: Butirosin and neomycin biosynthesis

- H2O + NAD + Perillaldehyde → NADH + 2 H+ + Perillic acid in the cytosol. Aldehyde:NAD+ oxidoreductase (EC 1.2.1.3), no gene assigned.
Subsystem: Limonene and pinene degradation

- ribose-5-phosphate + Aminofructose 6-phosphate → Sedoheptulose7-phosphate + Iminoerythrose 4-phosphate in the cytosol. sedoheptulose-7-phosphate:D-glyceraldehyde-3-phosphate (EC 2.2.1.1), no gene assigned.
Subsystem: Biosynthesis of ansamycins

- NADH + H+ + 1-Naphthaldehyde → NAD + 1-Naphthalenemethanol in the cytosol. alcohol:NAD+ oxidoreductase (EC 1.1.1.1), no gene assigned.
- NADH + H+ + 2-Naphthaldehyde → NAD + (2-Naphthyl)methanol in the cytosol. alcohol:NAD+ oxidoreductase (EC 1.1.1.1), no gene assigned.
Subsystem: Naphthalene degradation

- NADP + 1,2-Dihydronaphthalene-1,2-diol → NADPH + H+ + 1,2-Naphthalenediol in the cytosol. 1,2-Dihydronaphthalene-1,2-diol dehydrogenase (EC 1.3.1.20), no gene assigned.
Subsystem: Metabolism of xenobiotics by cytochrome P450

- GDP-4-dehydro-D-rhamnose ⇌ GDP-4-keto-6-L-deoxygalactose in the cytosol. rxn04865 (EC 1.1.1.271), no gene assigned.
Subsystem: colanic acid building blocks biosynthesis

- Oxalate + Formyl-CoA ⇌ Formate + Oxalyl-CoA in the cytosol. formyl-CoA:oxalate CoA-transferase (EC 2.8.3.16), no gene assigned.
Subsystem: oxalate degradation II

- NADH + H+ + RCHO → NAD + 1-Alcohol in the cytosol. primary_alcohol:NAD+ oxidoreductase (EC 1.1.1.1, 1.1.1.71), no gene assigned.
- NAD + Reduced rubredoxin ⇌ NADH + H+ + Oxidized rubredoxin in the cytosol. Rubredoxin:NAD+ oxidoreductase (EC 1.18.1.1, 1.18.1.4), no gene assigned.
Subsystem: Fatty Acid Degradation

- GDP-mannose + Dolichyl phosphate ⇌ GDP + Dolichyl phosphate D-mannose in the cytosol. GDPmannose:dolichyl-phosphate O-beta-D-mannosyltransferase (EC 2.4.1.83), no gene assigned.
Subsystem: N-Glycan biosynthesis

- Acyl-CoA + 1-Alkyl-sn-glycero-3-phosphate → CoA + 2-Acyl-1-alkyl-sn-glycero-3-phosphate in the cytosol. Acetyl-CoA:1-alkyl-sn-glycero-3-phosphate 2-O-acetyltransferase (EC 2.3.1.51), no gene assigned.
Subsystem: Ether lipid metabolism

- H2O + GM2 → N-Acetyl-D-chondrosamine + GM3 in the cytosol. N-Acetyl-D-galactosaminyl-(N-acetylneuraminyl)-D-galactosyl-D- (EC 3.2.1.52), no gene assigned.
Subsystem: Glycosphingolipid biosynthesis - ganglio series

- 2 ATP + NH3 + H2CO3 → 2 ADP + Phosphate + H+ + Carbamoylphosphate in the cytosol. rxn07456 (EC 6.3.5.5), no gene assigned.
Subsystem: UREA CYCLE

- H2O + Ala-Ala ⇌ 2 D-Alanine in the cytosol. D-Ala-D-Ala dipeptidase (EC 3.4.13.22, 3.4.17.14), no gene assigned.
Subsystem: vancomycin resistance I

- NADPH + H+ + 3-Oxostearoyl-CoA → NADP + 3-Hydroxystearoyl-CoA in the cytosol. rxn07573 (EC 1.1.1.-), no gene assigned.
Subsystem: Biosynthesis of unsaturated fatty acids

- 3-Hydroxy-3-(4-methylpent-3-en-1-yl)glutaryl-CoA ⇌ Acetate + 7-Methyl-3-oxo-6-octenoyl-CoA in the cytosol. 3-hydroxy-3-(4-methylpent-3-en-1-yl)glutaryl-CoA acetate-lyase (EC 4.1.99.-, 4.1.3.26), no gene assigned.
Subsystem: Geraniol degradation

- UDP-N-acetylglucosamine + Undecaprenylphosphate ⇌ UMP + Undecaprenyl diphospho N-acetyl-glucosamine in the cytosol. UDP-N-acetylglucosamine:undecaprenylphosphate N-acetylglucosamine -1-phosphate transferase (EC 2.7.8.33), no gene assigned.
Subsystem: enterobacterial common antigen biosynthesis

- H2O + Palmitoyl-ACP → H+ + Palmitate + ACP in the cytosol. fatty-acyl-ACP hydrolase (EC 3.1.2.14), no gene assigned.
Subsystem: superpathway of fatty acid biosynthesis II (plant)

- Acetyl-CoA + Spermidine → CoA + H+ + N1-Acetylspermidine in the cytosol. Spermidine acetyltransferase (EC 2.3.1.57), no gene assigned.
Subsystem: spermine and spermidine degradation I

- Glycerol-3-phosphate + strcoa → CoA + 1-octadecanoyl-sn-glycerol 3-phosphate in the cytosol. stearoyl-glycerol-3-phosphate O-acyltransferase (EC 2.3.1.15), no gene assigned.
Subsystem: superpathway of phospholipid biosynthesis I (bacteria)

- ATP + fructoselysine → ADP + Fructoselysine 6-phosphate in the cytosol. rxn11510 (EC 2.7.1.-), no gene assigned.
Subsystem: fructoselysine and psicoselysine degradation

- NADPH + H+ + 1,5-Anhydro-D-fructose → NADP + 1,5-Anhydro-D-mannitol in the cytosol. 1,5-anhydro-D-mannitol:NADP+ oxidoreductase (EC 1.1.1.292), no gene assigned.
Subsystem: 1,5-anhydrofructose degradation

- Acetyl-CoA + Demethylphosphinothricin ⇌ CoA + N-Adpt in the cytosol. acetyl-CoA:demethylphosphinothricin N-acetyltransferase (EC 2.3.1.-, 2.3.1.183), no gene assigned.
Subsystem: Phosphonate and phosphinate metabolism

- NADP + L-Sorbosonate ⇌ NADPH + H+ + 2,5-diketo-D-gluconate in the cytosol. 2-dehydro-L-idonate:NADP+ 5-oxidoreductase (EC 1.1.1.274), no gene assigned.
Subsystem: ketogluconate metabolism

- ADP [cytosol] + Phosphate [cytosol] + 4 H+ [extracellularC] → H2O [cytosol] + ATP [cytosol] + 3 H+ [cytosol]. ATP synthase (four protons for one ATP) (periplasm) (EC 3.6.3.14, 7.1.2.2), no gene assigned.
Subsystem: ATP biosynthesis

- ADP + Phosphate + Isovaleryl-CoA → ATP + CoA + Isovaleric acid in the cytosol. 4-Methyl-2-oxopentanoate:NAD+ oxidoreductase (EC 1.2.1.25), no gene assigned.
Subsystem: L-leucine degradation I